# Lipid metabolism > phytosterol biosynthesis > phytosterol C4-demethylation complex > methylsterol monooxygenase component SMO2

Organism: Citrus clementina
Source: MapMan bin assignment (PLAZA 5.0)

Genes assigned to this bin (1):
- LOC18034677 (methylsterol monooxygenase 2-2)

Identifier: 5.5.2.2
Parent bin: Lipid metabolism > phytosterol biosynthesis > phytosterol C4-demethylation complex
